One subsystem of EMBL GEMs Frateuria aurantia DSM 6220, a genome-scale metabolic model of Frateuria aurantia DSM 6220: 82 reactions and 4 genes.
The model file names no subsystems; reactions are grouped by the subsystem or pathway that their identifiers have in BiGG, VMH, KEGG or MetaCyc, so a group may be only a fragment of its pathway.

1. 23cAMP transport via diffusion (extracellular to periplasm)
   2',3'-Cyclic AMP [extracellular space] <-> 2',3'-Cyclic AMP [periplasm]

2. 23cCMP transport via diffusion (extracellular to periplasm)
   2',3'-Cyclic CMP [extracellular space] <-> 2',3'-Cyclic CMP [periplasm]

3. 23cGMP transport via diffusion (extracellular to periplasm)
   2',3'-Cyclic GMP [extracellular space] <-> 2',3'-Cyclic GMP [periplasm]

4. 23cUMP transport via diffusion (extracellular to periplasm)
   2',3'-Cyclic UMP [extracellular space] <-> 2',3'-Cyclic UMP [periplasm]

5. LalaDgluMdap (tripeptide) transport via diffusion (extracellular to periplasm)
   L-alanine-D-glutamate-meso-2,6-diaminoheptanedioate [extracellular space] <-> L-alanine-D-glutamate-meso-2,6-diaminoheptanedioate [periplasm]

6. Acetate transport via diffusion (extracellular to periplasm)
   Acetate [extracellular space] <-> Acetate [periplasm]
   Genes: WP_014402625.1

7. Adenine transport via diffusion (extracellular to periplasm)
   Adenine [extracellular space] <-> Adenine [periplasm]

8. Agmatine transport via diffusion (extracellular to periplasm)
   Agmatine [extracellular space] <-> Agmatine [periplasm]

9. L-alanine transport via diffusion (extracellular to periplasm)
   L-Alanine [extracellular space] <-> L-Alanine [periplasm]

10. L-arabinose transport via diffusion (extracellular to periplasm)
   L-Arabinose [extracellular space] <-> L-Arabinose [periplasm]

11. L-asparagine transport via diffusion (extracellular to periplasm)
   L-Asparagine [extracellular space] <-> L-Asparagine [periplasm]

12. Arsenite transport via diffusion (extracellular to periplasm)
   Arsenite [extracellular space] <-> Arsenite [periplasm]

13. Beta-alanine transport via diffusion (extracellular to periplasm)
   Beta-Alanine [extracellular space] <-> Beta-Alanine [periplasm]

14. Butanesulfonate transport via diffusion (extracellular to periplasm)
   Butanesulfonate [extracellular space] <-> Butanesulfonate [periplasm]
   Genes: WP_014402625.1

15. Butyrate transport via diffusion (extracellular to periplasm)
   Butyrate (n-C4:0) [extracellular space] <-> Butyrate (n-C4:0) [periplasm]
   Genes: WP_014402625.1

16. Calcium (Ca+2) transport via diffusion (extracellular to periplasm), EC 3.6.3.8
   Calcium [extracellular space] <-> Calcium [periplasm]
   Genes: WP_014402625.1

17. Cadmium (Cd+2) transport via diffusion (extracellular to periplasm)
   Cadmium [extracellular space] <-> Cadmium [periplasm]
   Genes: WP_014402625.1

18. Citrate transport via diffusion (extracellular to periplasm)
   Citrate [extracellular space] <-> Citrate [periplasm]

19. Chloride (Cl-1) transport via diffusion (extracellular to periplasm)
   Chloride [extracellular space] <-> Chloride [periplasm]
   Genes: WP_014402625.1

20. CO2 transport via diffusion (extracellular to periplasm)
   CO2 [extracellular space] <-> CO2 [periplasm]
   Genes: WP_014402625.1

21. Cobalt (Co+2) transport via diffusion (extracellular to periplasm)
   Co2+ [extracellular space] <-> Co2+ [periplasm]
   Genes: WP_014402625.1

22. Copper (Cu+2) transport via diffusion (extracellular to periplasm)
   Cu2+ [extracellular space] <-> Cu2+ [periplasm]
   Genes: WP_014402625.1

23. Copper (Cu+1) transport via diffusion (extracellular to periplasm)
   Cu+ [extracellular space] <-> Cu+ [periplasm]
   Genes: WP_014402625.1

24. L-cysteine transport via diffusion (extracellular to periplasm)
   L-Cysteine [extracellular space] <-> L-Cysteine [periplasm]

25. Decanoate transport via diffusion (extracellular to periplasm)
   Decanoate (n-C10:0) [extracellular space] <-> Decanoate (n-C10:0) [periplasm]

26. Deoxyribose transport via diffusion extracellular to periplasm
   Deoxyribose [extracellular space] <-> Deoxyribose [periplasm]

27. D-serine transport via diffusion (extracellular to periplasm)
   D-Serine [extracellular space] <-> D-Serine [periplasm]

28. Ethanolamine transport via diffusion (extracellular)
   Ethanolamine [extracellular space] <-> Ethanolamine [periplasm]

29. Ethanesulfonate transport via diffusion (extracellular to periplasm)
   Ethanesulfonate [extracellular space] <-> Ethanesulfonate [periplasm]
   Genes: WP_014402625.1

30. Ethanol transport via diffusion (extracellular to periplasm)
   Ethanol [extracellular space] <-> Ethanol [periplasm]
   Genes: WP_014402625.1

31. Iron (II) transport via diffusion (extracellular to periplasm)
   Fe2+ [extracellular space] <-> Fe2+ [periplasm]
   Genes: WP_014402625.1

32. Iron (III) transport via diffusion (extracellular to periplasm)
   Fe3+ [extracellular space] <-> Fe3+ [periplasm]
   Genes: WP_014402625.1

33. Formate transport via diffusion (extracellular to periplasm)
   Formate [extracellular space] <-> Formate [periplasm]
   Genes: WP_014402625.1

34. Glycero-3-phosphocholine transport via diffusion (extracellular to periplasm)
   Sn-Glycero-3-phosphocholine [extracellular space] <-> Sn-Glycero-3-phosphocholine [periplasm]

35. Glycerophosphserine transport via diffusion (extracellular to periplasm)
   Glycerophosphoserine [extracellular space] <-> Glycerophosphoserine [periplasm]

36. Beta D-galactose transport via diffusion (extracellular to periplasm)
   Beta D-Galactose [extracellular space] <-> Beta D-Galactose [periplasm]

37. D-galactarte transport via diffusion (extracellular to periplasm)
   D-Galactarate [extracellular space] <-> D-Galactarate [periplasm]

38. D-galacturonate transport via diffusion (extracellular to periplasm)
   D-Galacturonate [extracellular space] <-> D-Galacturonate [periplasm]
   Genes: WP_014402625.1

39. D-glucarate transport via diffusion (extracellular to periplasm)
   D-Glucarate [extracellular space] <-> D-Glucarate [periplasm]

40. Glucose transport via diffusion (extracellular to periplasm)
   D-Glucose [extracellular space] <-> D-Glucose [periplasm]
   Genes: WP_014404540.1

41. D-glucuronat transport via diffusion (extracellular to periplasm)
   D-Glucuronate [extracellular space] <-> D-Glucuronate [periplasm]
   Genes: WP_014402625.1

42. Glycine betaine transport via diffusion (extracellular to periplasm)
   Glycine betaine [extracellular space] <-> Glycine betaine [periplasm]

43. D-glycerate transport via diffusion (extracellular to periplasm)
   (R)-Glycerate [extracellular space] <-> (R)-Glycerate [periplasm]

44. Glycerol transport via diffusion (extracellular to periplasm)
   Glycerol [extracellular space] <-> Glycerol [periplasm]
   Genes: WP_014402625.1 or WP_014404540.1

45. Glycine transport via diffusion (extracellular to periplasm)
   Glycine [extracellular space] <-> Glycine [periplasm]

46. H2O transport via diffusion (extracellular to periplasm)
   H2O [extracellular space] <-> H2O [periplasm]
   Genes: WP_014402625.1 or WP_014402626.1 or WP_014404204.1 (can also be spontaneous)

47. H2s transport via diffusion (extracellular to periplasm)
   Hydrogen sulfide [extracellular space] <-> Hydrogen sulfide [periplasm]

48. Hydrogen transport via diffusion (extracellular to periplasm)
   H2 [extracellular space] <-> H2 [periplasm]
   Genes: WP_014402625.1

49. Proton transport via diffusion (extracellular to periplasm)
   H+ [extracellular space] <-> H+ [periplasm]
   Genes: WP_014402625.1

50. Hypoxanthine transport via diffusion (extracellular to periplasm)
   Hypoxanthine [extracellular space] <-> Hypoxanthine [periplasm]
   Genes: WP_014402625.1

51. L-isoleucine transport via diffusion (extracellular to periplasm)
   L-Isoleucine [extracellular space] <-> L-Isoleucine [periplasm]
   Genes: WP_014402625.1

52. Isethionate transport via diffusion (extracellular to periplasm)
   Isethionic acid [extracellular space] <-> Isethionic acid [periplasm]
   Genes: WP_014402625.1

53. Potassium transport via diffusion (extracellular to periplasm)
   Potassium [extracellular space] <-> Potassium [periplasm]
   Genes: WP_014402625.1

54. L-leucine transport via diffusion (extracellular to periplasm)
   L-Leucine [extracellular space] <-> L-Leucine [periplasm]
   Genes: WP_014402625.1

55. Methanol transport via diffusion (extracellular to periplasm)
   Methanol [extracellular space] <-> Methanol [periplasm]
   Genes: WP_014402625.1

56. Magnesium (Mg+2) transport via diffusion (extracellular to periplasm)
   Magnesium [extracellular space] <-> Magnesium [periplasm]
   Genes: WP_014402625.1

57. Manganese (Mn+2) transport via diffusion (extracellular to periplasm)
   Mn2+ [extracellular space] <-> Mn2+ [periplasm]
   Genes: WP_014402625.1

58. Methanesulfonate transport via diffusion (extracellular to periplasm)
   Methanesulfonate [extracellular space] <-> Methanesulfonate [periplasm]
   Genes: WP_014402625.1

59. Sodium transport via diffusion (extracellular to periplasm)
   Sodium [extracellular space] <-> Sodium [periplasm]
   Genes: WP_014402625.1

60. Ammonia transport via diffusion (extracellular to periplasm)
   Ammonium [extracellular space] <-> Ammonium [periplasm]
   Genes: WP_014402625.1 (can also be spontaneous)

61. Nickel transport via diffusion (extracellular to periplasm)
   Nickel [extracellular space] <-> Nickel [periplasm]
   Genes: WP_014402625.1

62. Nitrite transport via diffusion (extracellular to periplasm)
   Nitrite [extracellular space] <-> Nitrite [periplasm]
   Genes: WP_014402625.1

63. Nitrate transport via diffusion (extracellular to periplasm)
   Nitrate [extracellular space] <-> Nitrate [periplasm]
   Genes: WP_014402625.1

64. Octanoate transport via diffusion (extracellular to periplasm)
   Octanoate (n-C8:0) [extracellular space] <-> Octanoate (n-C8:0) [periplasm]

65. Phenethylacetaldehyde transport via diffusion (extracellular to periplasm)
   Phenylacetaldehyde [extracellular space] <-> Phenylacetaldehyde [periplasm]

66. L-phenylalanine transport via diffusion (extracellular to periplasm)
   L-Phenylalanine [extracellular space] <-> L-Phenylalanine [periplasm]

67. Phosphate transport via diffusion (extracellular to periplasm)
   Phosphate [extracellular space] <-> Phosphate [periplasm]
   Genes: WP_014402625.1

68. Propionate transport via diffusion
   Propionate (n-C3:0) [extracellular space] <-> Propionate (n-C3:0) [periplasm]
   Genes: WP_014402625.1

69. L-Prolinylglycine transport via diffusion (extracellular to periplasm)
   L-Prolinylglycine [extracellular space] <-> L-Prolinylglycine [periplasm]

70. Putrescine transport via diffusion (extracellular to periplasm)
   Putrescine [extracellular space] <-> Putrescine [periplasm]

71. Pyruvate transport via diffusion (extracellular to periplasm)
   Pyruvate [extracellular space] <-> Pyruvate [periplasm]
   Genes: WP_014402625.1

72. Quinate transport via diffusion (extracellular to periplasm)
   Quinate [extracellular space] <-> Quinate [periplasm]

73. Sulfite transport via diffusion (extracellular to periplasm)
   Sulfite [extracellular space] <-> Sulfite [periplasm]
   Genes: WP_014402625.1

74. Sulfate transport via diffusion (extracellular to periplasm)
   Sulfate [extracellular space] <-> Sulfate [periplasm]
   Genes: WP_014402625.1

75. Sulfoaceate transport via diffusion (extracellular to periplasm)
   Sulfoacetate [extracellular space] <-> Sulfoacetate [periplasm]
   Genes: WP_014402625.1

76. D-tartrate transport via diffusion (extracellular to periplasm)
   D-tartrate [extracellular space] <-> D-tartrate [periplasm]

77. Taurine transport via diffusion (extracellular to periplasm)
   Taurine [extracellular space] <-> Taurine [periplasm]
   Genes: WP_014402625.1

78. L-tryptophan transport via diffusion (extracellular to periplasm)
   L-Tryptophan [extracellular space] <-> L-Tryptophan [periplasm]

79. Thiosulfate transport via diffusion (extracellular to periplasm)
   Thiosulfate [extracellular space] <-> Thiosulfate [periplasm]
   Genes: WP_014402625.1

80. L-tyrosine transport via diffusion (extracellular to periplasm)
   L-Tyrosine [extracellular space] <-> L-Tyrosine [periplasm]

81. L-valine transport via diffusion (extracellular to periplasm)
   L-Valine [extracellular space] <-> L-Valine [periplasm]
   Genes: WP_014402625.1

82. Zinc (Zn+2) transport via diffusion (extracellular to periplasm)
   Zinc [extracellular space] <-> Zinc [periplasm]
   Genes: WP_014402625.1

Subsystem: Transport, Outer Membrane Porin